MapMan bin: Redox homeostasis > reactive carbonyl scavenging > oxylipin carbonyl degradation > plastidial oxoene reductase (ceQORH)
Species: Beta vulgaris subsp. vulgaris
Database: MapMan bin assignment (MapMan store resource 534)
Identifier: 10.7.1.1
Parent bin: Redox homeostasis > reactive carbonyl scavenging > oxylipin carbonyl degradation

Genes assigned to this bin (3):
- bv7_178560_dfzh
- bv7_178570_rwjz
- bv7_178550_peho
